XMP biosynthesis via de novo pathway in Ectothiorhodospira marina

Class: Purine metabolism. Proteins placed by automatic annotation (unreviewed entries).

Sub-pathway: XMP from IMP
Step 1 of 1: IMP dehydrogenase (EC 1.1.1.205). Genes: guaB (SAMN05444515_101142, A0A1H7F765)
  IMP + NAD(+) + H2O = XMP + NADH + H(+) [RHEA:11708]
